FAD biosynthesis in Pluvianellus socialis

Class: Cofactor biosynthesis. Proteins placed by automatic annotation (unreviewed entries).

Sub-pathway: FAD from FMN
Step 1 of 1: FAD synthase (EC 2.7.7.2). Genes: Flad1 (PLUSOC_R01433, A0A7L3DM98)
  FMN + ATP + H(+) = FAD + diphosphate [RHEA:17237]
